L-threonine biosynthesis in Microbacterium protaetiae

Class: Amino-acid biosynthesis. Proteins placed by automatic annotation (unreviewed entries).

Sub-pathway: L-threonine from L-aspartate
Step 1 of 5: aspartate kinase (EC 2.7.2.4). Genes: ET475_01495 (A0A4P6EBV2)
  L-aspartate + ATP = 4-phospho-L-aspartate + ADP [RHEA:23776]
Step 2 of 5: aspartate-semialdehyde dehydrogenase (EC 1.2.1.11). Genes: asd (ET475_01490, A0A4P6E9G4)
  L-aspartate 4-semialdehyde + phosphate + NADP(+) = 4-phospho-L-aspartate + NADPH + H(+) [RHEA:24284]
Step 3 of 5: homoserine dehydrogenase (EC 1.1.1.3). Genes: ET475_12470 (A0A4P6EFU0)
  L-homoserine + NAD(+) = L-aspartate 4-semialdehyde + NADH + H(+) [RHEA:15757]
  L-homoserine + NADP(+) = L-aspartate 4-semialdehyde + NADPH + H(+) [RHEA:15761]
Step 4 of 5: homoserine kinase (EC 2.7.1.39). Genes: thrB (ET475_12480, A0A4P6ES05)
  L-homoserine + ATP = O-phospho-L-homoserine + ADP + H(+) [RHEA:13985]
Step 5 of 5: threonine synthase (EC 4.2.3.1). Genes: ET475_12475 (A0A4P6EKN3)
  O-phospho-L-homoserine + H2O = L-threonine + phosphate [RHEA:10840]
